Vibrio vulnificus CMCP6
=======================

Carbohydrate-active enzymes of this genome, by CAZy family (locus or protein name [GenBank protein]).
Taxonomy ID: 216895
Lineage: cellular organisms; Bacteria; Pseudomonadati; Pseudomonadota; Gammaproteobacteria; Vibrionales; Vibrionaceae; Vibrio; Vibrio vulnificus
Glycoside Hydrolases (GH) in 53 proteins; GlycosylTransferases (GT) in 29 proteins; Polysaccharide Lyases (PL) in 2 proteins; Carbohydrate Esterases (CE) in 6 proteins; Auxiliary Activitys (AA) in 2 proteins; Carbohydrate-Binding Modules (CBM) in 21 proteins

GH1 (1): VV21287 [AAO08179.1]
GH2 (3): VV21327 [AAO08215.1]; VV21361 [AAO08248.1]; VV11767 [AAO10178.2]
GH3 (2): VV21304 [AAO08195.1]; VV10496 [AAO09015.1]
GH4 (2): VV21050 [AAO07958.1]; VV11485 [AAO09924.1]
GH9 (1): VV11668 [AAO10085.1]
GH13 (6): VV20256 [AAO07222.1]; VV20400 [AAO07356.1]; VV20903 [AAO07820.1]; VV21231 [AAO08128.1]; VV21622 [AAO08481.1]; VV10288 [AAO08821.1]
GH13+CBM69 (1): VV21408 [AAO08289.1]
GH16 (1): VV21300 [AAO08191.1]
GH17 (1): VV21298 [AAO08190.1]
GH18 (1): VV20549 [AAO07498.1]
GH18+CBM5 (1): VV21217 [AAO08114.1]
GH19+CBM5 (1): VV10417 [AAO08940.1]
GH20 (3): VV20591 [AAO07537.1]; VV10241 [AAO08778.1]; VV11666 [AAO10083.1]
GH23 (4): VV10341 [AAO08868.1]; VV10490 [AAO09009.2]; VV11513 [AAO09939.1]; VV11882 [AAO10284.1]
GH36 (2): VV21330 [AAO08218.1]; VV12890 [AAO11224.1]
GH63 (1): VV11763 [AAO10174.1]
GH73 (1): VV10218 [AAO08755.1]
GH77 (1): VV21251 [AAO08145.1]
GH88 (1): VV21092 [AAO07998.1]
GH94 (1): VV11665 [AAO10082.1]
GH102 (1): VV11801 [AAO10209.1]
GH103 (1): VV1_0130 [AAO08668.1]
GH108 (1): VV1_0124 [AAO08662.1]
GH112 (1): β-1,3-galactosyl-N-acetylhexosamine phosphorylase (GalGlyNAcPVv; VV2_1091) [AAO07997.1]
GH133 (1): VV2_1229 [AAO08126.1]
GH149 (1): VV2_1296 [AAO08188.1]
GH154 (1): VV2_1105 [AAO08010.1]
GHnc (4): VV12606 [AAO10956.1]; VV1_1607 [AAO10028.1]; VV1_3004 [AAO11331.2]; VV1_0280 [AAO08813.1]
GT1 (1): VV1_0651 [AAO09163.1]
GT2 (4): VV10052 [AAO08594.1]; VV10817 / VV1_0817 [AAO09321.2]; VV12308 [AAO10684.1]; VV12674 [AAO11021.1]
GT4 (10): VV21576 [AAO08439.1]; VV21578 [AAO08441.1]; VV12309 [AAO10685.1]; VV12310 [AAO10686.1]; VV12665 [AAO11012.1]; VV12666 [AAO11013.1]; VV12667 [AAO11014.1]; VV12673 [AAO11020.1]; VV1_0778 [AAO09282.2]; VV1_3215 [ADV91930.1]
GT5 (1): VV12132 [AAO10518.2]
GT9 (3): VV10798 [AAO09302.1]; VV10816 [AAO09320.1]; VV10818 / VV1_0818 [AAO09322.2]
GT19 (1): VV11873 [AAO10275.1]
GT28 (1): VV10578 [AAO09094.2]
GT30 (1): VV10799 [AAO09303.1]
GT35 (1): VV21250 [AAO08144.1]
GT51 (2): VV11376 [AAO09825.1]; VV11651 [AAO10068.1]
GT119 (2): VV1_0579 (FtsW) [AAO09095.2]; VV1_0279 (MrdB) [AAO08812.1]
GT121 (1): VV1_2669 [AAO11016.1]
GTnc (1): VV12671 [AAO11018.1]
PL8 (1): VV21090 [AAO07996.1]
PL8+CBM96 (1): VV21110 [AAO08015.1]
CE4+CBM12+CBM12 (1): VV11481 [AAO09920.1]
CE9 (3): VV20736 [AAO07668.1]; VV21018 [AAO07926.1]; VV10180 [AAO08717.1]
CE11 (1): VV10571 [AAO09088.1]
CEnc (1): VV20822 [AAO07747.1]
AA10+CBM5 (1): VV21258 [AAO08152.1]
AA10+CBM73 (1): VV20044 [AAO07021.1]
CBM5 (1): VV20820 [AAO07745.1]
CBM5+CBM73 (1): VV12725 [AAO11070.1]
CBM5+CBM73+GH18 (1): VV11833 [AAO10239.1]
CBM5+GH18 (1): VV20213 [AAO07185.2]
CBM13 (1): hemolysin/cytolysin β-trefoil lectin (VV20404) [AAO07360.2]
CBM34+GH13 (1): VV12227 [AAO10607.1]
CBM48+GH13 (3): VV21226 [AAO08123.1]; VV21233 [AAO08130.1]; VV21252 [AAO08146.1]
CBM50 (1): VV1_1587 [AAO10010.1]
CBM50+CBM50+CBM50 (1): VV1_1291 [AAO09746.1]
CBM73+GH18 (1): VV1_2342 [AAO10717.1]